One subsystem of KBase model GCF_000023985.1, a genome-scale metabolic model of Methanocaldococcus fervens AG86: 5 reactions and 6 genes.
The model file names no subsystems; reactions are grouped by the subsystem or pathway that their identifiers have in BiGG, VMH, KEGG or MetaCyc, so a group may be only a fragment of its pathway.

reaction | equation | compartment | EC | gene rule | PMID
Cadmium-translocating P-type ATPase | H2O [cytosol] + ATP [cytosol] + Cd2+ [cytosol] => ADP [cytosol] + Phosphate [cytosol] + H+ [cytosol] + Cd2+ [extracellular space] | several | 3.6.3.3, 3.6.3.46, 3.A.3.-.- | MEFER_RS06290 | -
iron (II) transport via ABC system | H2O [cytosol] + ATP [cytosol] + Fe2+ [extracellular space] => ADP [cytosol] + Phosphate [cytosol] + H+ [cytosol] + Fe2+ [cytosol] | several | - | feoB | -
phosphate-transporting ATPase | H2O [cytosol] + ATP [cytosol] + Phosphate [extracellular space] <=> ADP [cytosol] + 2 Phosphate [cytosol] + H+ [cytosol] | several | 3.6.3.27, 3.A.1.7.-, 7.3.2.1 | pstC and pstA and pstB and pstS | -
ATP phosphohydrolase (ferric-ion-transporting) | H2O [cytosol] + ATP [cytosol] + fe3 [extracellular space] => ADP [cytosol] + Phosphate [cytosol] + H+ [cytosol] + fe3 [cytosol] | several | 3.6.3.30, 7.2.2.e | - | -
Mercury (Hg+2) ABC transporter | H2O [cytosol] + ATP [cytosol] + Hg2+ [cytosol] => ADP [cytosol] + Phosphate [cytosol] + H+ [cytosol] + Hg2+ [extracellular space] | several | - | MEFER_RS06290 | -

Subsystem: Inorganic Ion Transport and Metabolism